Gut microbiome atlas model msp_0122: Glycerophospholipid metabolism
Organism: unclassified Bacteroides (metagenomic species pangenome msp_0122)
6 reactions.
The model file names no subsystems; reactions are grouped by the subsystem or pathway that their identifiers have in BiGG, VMH, KEGG or MetaCyc, so a group may be only a fragment of its pathway.

1. sn-Glycerol-3-phosphate:NAD+ 2-oxidoreductase (rxn00611), EC 1.1.1.8, 1.1.1.94, 1.1.1.261
   NADH + H+ + Glycerone-phosphate -> NAD + Glycerol-3-phosphate  (cytosol)

2. sn-Glycero-3-phosphocholine glycerophosphohydrolase (rxn00758), EC 3.1.4.2, 3.1.4.46
   H2O + Glycerophosphocholine -> Glycerol-3-phosphate + Choline  (cytosol)

3. sn-Glycero-3-phosphoethanolamine glycerophosphohydrolase (rxn01073), EC 3.1.4.2, 3.1.4.46
   H2O + Glycerophosphoethanolamine -> Glycerol-3-phosphate + Aminoethanol  (cytosol)

4. CTP:phosphatidate cytidyltransferase (rxn06043), EC 2.7.7.41
   CTP + 1,2-diacyl-sn-glycerol 3-phosphate <-> PPi + CDP-diacylglycerol  (cytosol)

5. Phsophatidyl-L-serine carboxy-lyase (rxn06090), EC 4.1.1.65
   H+ + ps_BS -> CO2 + Phosphatidylethanolamine  (cytosol)

6. cardiolipin synthase (rxn07267), EC 2.7.8.-
   2 Phosphatidylglycerol <-> Glycerol + Cardiolipin  (cytosol)